A KEGG organism pathway
Organism: Bordetella parapertussis 12822 (Prokaryotes > Bacteria > Betaproteobacteria > Bordetella)
Derived from the reference map by orthology, which does not show that the pathway is active here.

Reactions:
- Geranylgeranyl diphosphate => Prephytoene diphosphate. 2 Geranylgeranyl diphosphate <=> Diphosphate + Prephytoene diphosphate (R02065, EC 2.5.1.32). Catalysed by 15-cis-phytoene synthase: BPP1833.
- Prephytoene diphosphate => 15-cis-Phytoene. Prephytoene diphosphate <=> Diphosphate + 15-cis-Phytoene (R04218, EC 2.5.1.32). Catalysed by 15-cis-phytoene synthase: BPP1833.
- Prephytoene diphosphate => 15-cis-Phytoene. Prephytoene diphosphate <=> all-trans-Phytoene + Diphosphate (R07270, EC 2.5.1.32). Catalysed by 15-cis-phytoene synthase: BPP1833.

This pathway is Carotenoid biosynthesis - Bordetella parapertussis 12822.
KEGG pathway bpa00906
Class: Metabolism > Metabolism of terpenoids and polyketides
